Glycerol degradation via glycerol kinase pathway in Aliivibrio wodanis

Class: Polyol metabolism. Proteins placed by automatic annotation (unreviewed entries).

Sub-pathway: sn-glycerol 3-phosphate from glycerol
Step 1 of 1: glycerol kinase (EC 2.7.1.30). Genes: glpK (AWOD_II_1097, A0A090I7Y2)
  glycerol + ATP = sn-glycerol 3-phosphate + ADP + H(+) [RHEA:21644]

Sub-pathway: glycerone phosphate from sn-glycerol 3-phosphate (anaerobic route)
Step 1 of 1: glycerol-3-phosphate dehydrogenase (EC 1.1.5.3). Genes: glpA (AWOD_II_0260, A0A090IBT3), glpB (AWOD_II_0259, A0A090JZM9)
  a quinone + sn-glycerol 3-phosphate = dihydroxyacetone phosphate + a quinol [RHEA:18977]
